Thiamine metabolism - Novosphingobium ginsenosidimutans
KEGG pathway ngf00730
Organism: Novosphingobium ginsenosidimutans (Prokaryotes > Bacteria > Alphaproteobacteria > Novosphingobium)
Genes are placed on KEGG's reference pathway by orthology. The organism may not use every step.
Class: Metabolism > Metabolism of cofactors and vitamins

[Thiamine biosynthesis, prokaryotes, AIR (+ DXP/tyrosine) => TMP/TPP (module M00127, partly present)]
1. Sulfur-carrier protein => Adenylyl-[sulfur-carrier protein]. Reaction R07459. No gene is listed for this step.
2. Adenylyl-[sulfur-carrier protein] => Thiocarboxy-[sulfur-carrier protein]. Reaction R07461. No gene is listed for this step.
3. New starting compound: L-Tyrosine => Iminoglycine. Reaction R10246. No gene is listed for this step.
4. 1-Deoxy-D-xylulose 5-phosphate + Iminoglycine + Thiocarboxy-[sulfur-carrier protein] => 2-[(2R,5Z)-2-Carboxy-4-methylthiazol-5(2H)-ylidene]ethyl phosphate. 1-Deoxy-D-xylulose 5-phosphate + Iminoglycine + Thiocarboxy-[sulfur-carrier protein] <=> 2-[(2R,5Z)-2-Carboxy-4-methylthiazol-5(2H)-ylidene]ethyl phosphate + Sulfur-carrier protein + 2 H2O (R10247, EC 2.8.1.10). Catalysed by thiazole synthase: thiS (FRF71_05970).
5. 2-[(2R,5Z)-2-Carboxy-4-methylthiazol-5(2H)-ylidene]ethyl phosphate => 2-(2-Carboxy-4-methylthiazol-5-yl)ethyl phosphate. Reaction R09977. No gene is listed for this step.
6. New starting compound: Aminoimidazole ribotide => 4-Amino-2-methyl-5-(phosphooxymethyl)pyrimidine. Aminoimidazole ribotide + S-Adenosyl-L-methionine <=> 4-Amino-2-methyl-5-(phosphooxymethyl)pyrimidine + 5'-Deoxyadenosine + L-Methionine + Formate + CO (R03472, EC 4.1.99.17). Catalysed by phosphomethylpyrimidine synthase: thiC (FRF71_04875).
7. 4-Amino-2-methyl-5-(phosphooxymethyl)pyrimidine => 4-Amino-5-hydroxymethyl-2-methylpyrimidine diphosphate. ATP + 4-Amino-2-methyl-5-(phosphooxymethyl)pyrimidine <=> ADP + 4-Amino-5-hydroxymethyl-2-methylpyrimidine diphosphate (R04509, EC 2.7.4.7). Catalysed by hydroxymethylpyrimidine/phosphomethylpyrimidine kinase: thiD (FRF71_04200).
8. 4-Amino-5-hydroxymethyl-2-methylpyrimidine diphosphate + 2-(2-Carboxy-4-methylthiazol-5-yl)ethyl phosphate => Thiamin monophosphate. 4-Amino-5-hydroxymethyl-2-methylpyrimidine diphosphate + 2-(2-Carboxy-4-methylthiazol-5-yl)ethyl phosphate <=> Thiamin monophosphate + Diphosphate + CO2 (R10712, EC 2.5.1.3). Catalysed by thiamine-phosphate pyrophosphorylase: FRF71_04420, FRF71_11955.
9. Thiamin monophosphate => Thiamin diphosphate. ATP + Thiamin monophosphate <=> ADP + Thiamin diphosphate (R00617, EC 2.7.4.16). Catalysed by thiamine-monophosphate kinase: thiL (FRF71_15000).

[Thiamine salvage pathway, HMP/HET => TMP (module M00899, partly present)]
1. 5-(2-Hydroxyethyl)-4-methylthiazole => 4-Methyl-5-(2-phosphooxyethyl)thiazole. Reaction R04448. No gene is listed for this step.
2. New starting compound: 4-Amino-5-hydroxymethyl-2-methylpyrimidine => 4-Amino-2-methyl-5-(phosphooxymethyl)pyrimidine. ATP + 4-Amino-5-hydroxymethyl-2-methylpyrimidine <=> ADP + 4-Amino-2-methyl-5-(phosphooxymethyl)pyrimidine (R03471, EC 2.7.1.49). Catalysed by hydroxymethylpyrimidine/phosphomethylpyrimidine kinase: thiD.
3. 4-Amino-2-methyl-5-(phosphooxymethyl)pyrimidine => 4-Amino-5-hydroxymethyl-2-methylpyrimidine diphosphate. Reaction R04509 (thiD), as in step 7 of module M00127.
4. 4-Amino-5-hydroxymethyl-2-methylpyrimidine diphosphate + 4-Methyl-5-(2-phosphooxyethyl)thiazole => Thiamin monophosphate. 4-Amino-5-hydroxymethyl-2-methylpyrimidine diphosphate + 4-Methyl-5-(2-phosphooxyethyl)thiazole <=> Diphosphate + Thiamin monophosphate (R03223, EC 2.5.1.3). Catalysed by thiamine-phosphate pyrophosphorylase: FRF71_04420, FRF71_11955.

[Further reactions]
* Thiamin diphosphate => Thiamin triphosphate. Thiamin diphosphate + ADP <=> Thiamin triphosphate + AMP (R11319, EC 2.7.4.3). Catalysed by adenylate kinase: FRF71_15115.
* D-Glyceraldehyde 3-phosphate + Pyruvate => 1-Deoxy-D-xylulose 5-phosphate. Pyruvate + D-Glyceraldehyde 3-phosphate <=> 1-Deoxy-D-xylulose 5-phosphate + CO2 (R05636, EC 2.2.1.7). Catalysed by 1-deoxy-D-xylulose-5-phosphate synthase: FRF71_05015.
* [Enzyme]-cysteine + L-Cysteine => [Enzyme]-S-sulfanylcysteine. [Enzyme]-cysteine + L-Cysteine <=> [Enzyme]-S-sulfanylcysteine + L-Alanine (R07460, EC 2.8.1.7). Catalysed by cysteine desulfurase: FRF71_14775.
